One subsystem of 16bestgem Fucus serratus MALE, a genome-scale metabolic model of Fucus serratus: 5 reactions and 25 genes.

1. UTP:ammonia ligase(ADP-forming)
   ATP + UTP + L-glutamine + H2O → 2 H+ + ADP + phosphate + CTP + L-glutamate  (cytosol)
   Genes: (F_serratus_M_contig283_9124_1) or (F_serratus_M_contig62_17029_1) or (F_serratus_M_contig891_20281_1) or (F_serratus_M_contig2165_6733_1) or (F_serratus_M_contig283_9124_1 and F_serratus_M_contig891_20281_1)

2. UDP diphosphohydrolase
   UDP + H2O → phosphate + UMP + H+  (cytosol)
   Genes: (F_serratus_M_contig962_20951_1) or (F_serratus_M_contig1433_3103_1) or (F_serratus_M_contig989_21160_1) or (F_serratus_M_contig171_4560_1 and F_serratus_M_contig4031_12536_1) or (F_serratus_M_contig105_516_1)

3. Uridine 5'-monophosphate phosphohydrolase
   UMP + H2O → uridine + phosphate  (cytosol)
   Genes: (F_serratus_M_contig1211_1665_1) or (F_serratus_M_contig310_10059_1) or (F_serratus_M_contig2121_6568_1 and F_serratus_M_contig4614_13970_1) or (F_serratus_M_contig88_20169_1) or (F_serratus_M_contig410_12686_1) or (F_serratus_M_contig11_919_1) or (F_serratus_M_contig5798_16229_1 and F_serratus_M_contig1073_706_1) or (F_serratus_M_contig679_17800_1) or (F_serratus_M_contig1257_1924_1) or (F_serratus_M_contig207_6342_1 and F_serratus_M_contig579_16213_1) or (F_serratus_M_contig2121_6569_1) or (F_serratus_M_contig5315_15394_1)

4. CDP diphosphohydrolase
   CDP + H2O → phosphate + CMP + H+  (cytosol)
   Genes: (F_serratus_M_contig962_20951_1) or (F_serratus_M_contig1433_3103_1) or (F_serratus_M_contig989_21160_1) or (F_serratus_M_contig171_4560_1 and F_serratus_M_contig4031_12536_1) or (F_serratus_M_contig105_516_1)

5. Cytidine-5'-monophosphate phosphohydrolase
   CMP + H2O → phosphate + cytidine  (cytosol)
   Genes: (F_serratus_M_contig88_20169_1) or (F_serratus_M_contig2121_6568_1 and F_serratus_M_contig4614_13970_1) or (F_serratus_M_contig310_10059_1) or (F_serratus_M_contig410_12686_1) or (F_serratus_M_contig1211_1665_1) or (F_serratus_M_contig11_919_1) or (F_serratus_M_contig1257_1924_1) or (F_serratus_M_contig207_6342_1 and F_serratus_M_contig579_16213_1) or (F_serratus_M_contig2121_6569_1) or (F_serratus_M_contig5798_16229_1 and F_serratus_M_contig1073_706_1) or (F_serratus_M_contig679_17800_1) or (F_serratus_M_contig5315_15394_1)

Genes: F_serratus_M_contig283_9124_1, F_serratus_M_contig62_17029_1, F_serratus_M_contig891_20281_1, F_serratus_M_contig2165_6733_1, F_serratus_M_contig962_20951_1, F_serratus_M_contig1433_3103_1, F_serratus_M_contig989_21160_1, F_serratus_M_contig171_4560_1, F_serratus_M_contig4031_12536_1, F_serratus_M_contig105_516_1, F_serratus_M_contig1211_1665_1, F_serratus_M_contig310_10059_1, F_serratus_M_contig2121_6568_1, F_serratus_M_contig4614_13970_1, F_serratus_M_contig88_20169_1, F_serratus_M_contig410_12686_1, F_serratus_M_contig11_919_1, F_serratus_M_contig5798_16229_1, F_serratus_M_contig1073_706_1, F_serratus_M_contig679_17800_1, F_serratus_M_contig1257_1924_1, F_serratus_M_contig207_6342_1, F_serratus_M_contig579_16213_1, F_serratus_M_contig2121_6569_1, F_serratus_M_contig5315_15394_1

Subsystem: UTP and CTP dephosphorylation I